Ubiquinone biosynthesis in Sphingobium indicum UT26S

Genome GCF_000091125.1 (Alphaproteobacteria); 5 of 9 orthologous groups present.

- UbiA, 4-hydroxybenzoate polyprenyltransferase (COG0382; EC 2.5.1.39): SJA_RS00475 (WP_013038755.1, 300 aa), SJA_RS17580 (WP_013053772.1, 483 aa)
- UbiH, 2-polyprenyl-6-methoxyphenol hydroxylase (COG0654; EC 1.14.13.240): SJA_RS06380 (WP_013039743.1, 556 aa), SJA_RS06435 (WP_013039755.1, 545 aa), SJA_RS10005 (WP_013040398.1, 595 aa), SJA_RS15995 (WP_013041443.1, 402 aa), SJA_RS17215 (WP_013053698.1, 405 aa), SJA_RS18540 (WP_013053949.1, 548 aa), SJA_RS18740 (WP_041386838.1, 544 aa)
- AarF, Probable protein kinase of UbiI (COG0661): SJA_RS03880 (WP_007687692.1, 513 aa)
- UbiG, 2-polyprenyl-6-hydroxyphenol methylase (COG2227; EC 2.1.1.222): SJA_RS05230 (WP_013039560.1, 274 aa), SJA_RS11800 (WP_013040684.1, 245 aa), SJA_RS17965 (WP_041386816.1, 232 aa)
- COQ7, Demethoxyubiquinone hydroxylase (COG2941; EC 1.14.99.60): SJA_RS13675 (WP_013041014.1, 183 aa)
Not found in this genome: UbiC (COG3161), UbiD (COG0043), UbiX (COG0163), COQ4 (COG5031)
